Pathway: Nitrogen metabolism - Kangiella koreensis
KEGG pathway kko00910
Organism: Kangiella koreensis (Prokaryotes > Bacteria > other Gammaproteobacteria > Kangiella)
Genes are placed on KEGG's reference pathway by orthology. The organism may not use every step.
Class: Metabolism > Energy metabolism

The biological process of the nitrogen cycle is a complex interplay among different microorganisms catalyzing different reactions, where nitrogen is found in various oxidation states ranging from +5 in nitrate to -3 in ammonia. The core nitrogen cycle involves four reduction pathways and two oxidation pathways. Nitrogen fixation is the process of reducing atmospheric molecular nitrogen to ammonia, a biologically useful reduced form incorporated into amino acids and other vital compounds. The ability of fixing atmospheric nitrogen by the nitrogenase enzyme complex is present in restricted prokaryotes (diazotrophs). The other reduction pathways are assimilatory nitrate reduction and dissimilatory nitrate reduction both for conversion to ammonia, and denitrification. Denitrification is a respiration in which nitrate or nitrite is reduced as a terminal electron acceptor under low oxygen or anoxic conditions, producing gaseous nitrogen compounds (N2, NO and N2O) to the atmosphere. The two oxidation pathways are nitrification and anaerobic ammonium oxidation (anammox). Nitrification is the oxidation of ammonia (NH3) with oxygen into nitrite followed by the oxidation of nitrite into nitrate. The first step is performed by ammonia-oxidizing microorganisms (e.g., Nitrosomonas and Nitrosococcus) and the second step by nitrite-oxidizing microorganisms (e.g., Nitrobacter). Anammox is a biochemical process of oxidizing ammonium (NH4+) into dinitrogen gas (N2) using nitrite as an electron acceptor. It occurs in the anammoxosome, a membrane bound compartment inside the cytoplasm, of anammox bacteria (e.g., Planctomycetes).

## Denitrification, nitrate => nitrogen (module M00529, partly present)
(1) Nitrate <=> Nitrite. Nitrite + Acceptor + H2O <=> Nitrate + Reduced acceptor (R00798, EC 1.7.99.-). Catalysed by nitrate reductase / nitrite oxidoreductase, alpha subunit: Kkor_1343; nitrate reductase / nitrite oxidoreductase, beta subunit: Kkor_1342; nitrate reductase gamma subunit: Kkor_1340.
(2) Nitrite => Nitric oxide. Nitric oxide + H2O + Ferricytochrome c <=> Nitrite + Ferrocytochrome c + H+ (R00783, EC 1.7.2.1). Catalysed by nitrite reductase (NO-forming): Kkor_2024; nitrite reductase (NO-forming) / hydroxylamine reductase: Kkor_2088. Alternatively: Nitric oxide + H2O + Oxidized azurin <=> Nitrite + Reduced azurin + H+ (R00785, EC 1.7.2.1). Catalysed by nitrite reductase (NO-forming): Kkor_2024; nitrite reductase (NO-forming) / hydroxylamine reductase: Kkor_2088.
(3) Nitric oxide => Nitrous oxide. 2 Nitric oxide + 2 Ferrocytochrome c + 2 H+ <=> Nitrous oxide + 2 Ferricytochrome c + H2O (R00294, EC 1.7.2.5). Catalysed by nitric oxide reductase subunit B: Kkor_2038.
(4) Nitrous oxide => Nitrogen. Reaction R02804. No gene is listed for this step.

## Further reactions
Nitrate => Nitrite. Nitrate + Hydroquinone <=> Nitrite + Quinone + H2O (R09497, EC 1.7.5.1). Catalysed by nitrate reductase / nitrite oxidoreductase, alpha subunit: Kkor_1343; nitrate reductase / nitrite oxidoreductase, beta subunit: Kkor_1342; nitrate reductase gamma subunit: Kkor_1340.
Ammonia => L-Glutamine. ATP + L-Glutamate + Ammonia <=> ADP + Orthophosphate + L-Glutamine (R00253, EC 6.3.1.2). Catalysed by glutamine synthetase: Kkor_2288.
L-Glutamate <=> Ammonia. L-Glutamate + NAD+ + H2O <=> 2-Oxoglutarate + Ammonia + NADH + H+ (R00243, EC 1.4.1.2). Catalysed by glutamate dehydrogenase: Kkor_1988.
L-Glutamate <=> Ammonia. L-Glutamate + NADP+ + H2O <=> 2-Oxoglutarate + Ammonia + NADPH + H+ (R00248, EC 1.4.1.4). Catalysed by glutamate dehydrogenase (NADP+): Kkor_2077.
CO2 => HCO3-. HCO3- + H+ <=> CO2 + H2O (R10092, EC 4.2.1.1). Catalysed by carbonic anhydrase: Kkor_0271.
Hydroxylamine => Ammonia. Ammonia + NAD+ + H2O <=> Hydroxylamine + NADH + H+ (R00143, EC 1.7.99.1). Catalysed by nitrite reductase (NO-forming) / hydroxylamine reductase: Kkor_2088.
Nitrile => Ammonia. Nitrile + 2 H2O <=> Carboxylate + Ammonia (R00540, EC 3.5.5.1). Catalysed by nitrilase: Kkor_0639.
